Pathway: Aminoacyl-tRNA biosynthesis - Clavibacter michiganensis subsp. michiganensis
KEGG pathway cmi00970
Organism: Clavibacter michiganensis subsp. michiganensis (Prokaryotes > Bacteria > Actinomycetota > Clavibacter)
Genes are placed on KEGG's reference pathway by orthology. The organism may not use every step.
Class: Genetic Information Processing > Translation

## Reactions
- L-Tyrosine => L-Tyrosyl-tRNA(Tyr). ATP + L-Tyrosine + tRNA(Tyr) <=> AMP + Diphosphate + L-Tyrosyl-tRNA(Tyr) (R02918, EC 6.1.1.1). Catalysed by tyrosyl-tRNA synthetase: tyrS (CMM_1990).
- L-Alanine => L-Alanyl-tRNA. ATP + L-Alanine + tRNA(Ala) <=> AMP + Diphosphate + L-Alanyl-tRNA (R03038, EC 6.1.1.7). Catalysed by alanyl-tRNA synthetase: CMM_0528, alaS (CMM_1802).
- L-Arginine => L-Arginyl-tRNA(Arg). ATP + L-Arginine + tRNA(Arg) <=> AMP + Diphosphate + L-Arginyl-tRNA(Arg) (R03646, EC 6.1.1.19). Catalysed by arginyl-tRNA synthetase: argS (CMM_1150).
- L-Asparaginyl-tRNA(Asn) => L-Aspartyl-tRNA(Asn). L-Asparaginyl-tRNA(Asn) + L-Glutamate + Orthophosphate + ADP <=> L-Aspartyl-tRNA(Asn) + L-Glutamine + ATP + H2O (R04212, EC 6.3.5.6). Catalysed by aspartyl-tRNA(Asn)/glutamyl-tRNA(Gln) amidotransferase subunit A: gatA (CMM_1408); aspartyl-tRNA(Asn)/glutamyl-tRNA(Gln) amidotransferase subunit B: gatB (CMM_1409); aspartyl-tRNA(Asn)/glutamyl-tRNA(Gln) amidotransferase subunit C: gatC (CMM_1407).
- L-Cysteine => L-Cysteinyl-tRNA(Cys). ATP + L-Cysteine + tRNA(Cys) <=> AMP + Diphosphate + L-Cysteinyl-tRNA(Cys) (R03650, EC 6.1.1.16). Catalysed by cysteinyl-tRNA synthetase: cysS1 (CMM_2488).
- Glutaminyl-tRNA => L-Glutamyl-tRNA(Gln). Glutaminyl-tRNA + L-Glutamate + Orthophosphate + ADP <=> L-Glutamyl-tRNA(Gln) + L-Glutamine + ATP + H2O (R03905, EC 6.3.5.7). Catalysed by aspartyl-tRNA(Asn)/glutamyl-tRNA(Gln) amidotransferase subunit A: gatA; aspartyl-tRNA(Asn)/glutamyl-tRNA(Gln) amidotransferase subunit B: gatB; aspartyl-tRNA(Asn)/glutamyl-tRNA(Gln) amidotransferase subunit C: gatC.
- Glycine => Glycyl-tRNA(Gly). ATP + Glycine + tRNA(Gly) <=> AMP + Diphosphate + Glycyl-tRNA(Gly) (R03654, EC 6.1.1.14). Catalysed by glycyl-tRNA synthetase: glyS (CMM_1581).
- L-Histidine => L-Histidyl-tRNA(His). ATP + L-Histidine + tRNA(His) <=> AMP + Diphosphate + L-Histidyl-tRNA(His) (R03655, EC 6.1.1.21). Catalysed by histidyl-tRNA synthetase: hisS (CMM_2264).
- L-Isoleucine => L-Isoleucyl-tRNA(Ile). ATP + L-Isoleucine + tRNA(Ile) <=> AMP + Diphosphate + L-Isoleucyl-tRNA(Ile) (R03656, EC 6.1.1.5). Catalysed by isoleucyl-tRNA synthetase: ileS (CMM_1482).
- L-Leucine => L-Leucyl-tRNA. ATP + L-Leucine + tRNA(Leu) <=> AMP + Diphosphate + L-Leucyl-tRNA (R03657, EC 6.1.1.4). Catalysed by leucyl-tRNA synthetase: leuS (CMM_1547).
- L-Lysine => L-Lysyl-tRNA. ATP + L-Lysine + tRNA(Lys) <=> AMP + Diphosphate + L-Lysyl-tRNA (R03658, EC 6.1.1.6). Catalysed by lysyl-tRNA synthetase, class II: lysS (CMM_0854).
- L-Methionine => L-Methionyl-tRNA. ATP + L-Methionine + tRNA(Met) <=> AMP + Diphosphate + L-Methionyl-tRNA (R03659, EC 6.1.1.10). Catalysed by methionyl-tRNA synthetase: metS (CMM_2370).
- L-Methionyl-tRNA + 10-Formyltetrahydrofolate <=> Tetrahydrofolate + N-Formylmethionyl-tRNA (R03940, EC 2.1.2.9). Catalysed by methionyl-tRNA formyltransferase: fmtA (CMM_1775).
- L-Phenylalanine => L-Phenylalanyl-tRNA(Phe). ATP + L-Phenylalanine + tRNA(Phe) <=> AMP + Diphosphate + L-Phenylalanyl-tRNA(Phe) (R03660, EC 6.1.1.20). Catalysed by phenylalanyl-tRNA synthetase alpha chain: pheS (CMM_2003); phenylalanyl-tRNA synthetase beta chain: pheT (CMM_2002).
- L-Proline => L-Prolyl-tRNA(Pro). ATP + L-Proline + tRNA(Pro) <=> AMP + Diphosphate + L-Prolyl-tRNA(Pro) (R03661, EC 6.1.1.15). Catalysed by prolyl-tRNA synthetase: proS (CMM_2152).
- L-Serine => L-Seryl-tRNA(Ser). ATP + L-Serine + tRNA(Ser) <=> AMP + Diphosphate + L-Seryl-tRNA(Ser) (R03662, EC 6.1.1.11). Catalysed by seryl-tRNA synthetase: serS (CMM_0515).
- L-Threonine => L-Threonyl-tRNA(Thr). ATP + L-Threonine + tRNA(Thr) <=> AMP + Diphosphate + L-Threonyl-tRNA(Thr) (R03663, EC 6.1.1.3). Catalysed by threonyl-tRNA synthetase: thrS (CMM_1821).
- L-Tryptophan => L-Tryptophanyl-tRNA(Trp). ATP + L-Tryptophan + tRNA(Trp) <=> AMP + Diphosphate + L-Tryptophanyl-tRNA(Trp) (R03664, EC 6.1.1.2). Catalysed by tryptophanyl-tRNA synthetase: trpS (CMM_0965).
- L-Valine => L-Valyl-tRNA(Val). ATP + L-Valine + tRNA(Val) <=> AMP + Diphosphate + L-Valyl-tRNA(Val) (R03665, EC 6.1.1.9). Catalysed by valyl-tRNA synthetase: valS (CMM_1472).
- L-Glutamate => L-Glutamyl-tRNA(Glu). tRNA(Glu) + L-Glutamate + ATP <=> L-Glutamyl-tRNA(Glu) + Diphosphate + AMP (R05578, EC 6.1.1.17). Catalysed by glutamyl-tRNA synthetase: gluS (CMM_1108).
- L-Serine => L-Seryl-tRNA(Sec). ATP + L-Serine + tRNA(Sec) <=> AMP + Diphosphate + L-Seryl-tRNA(Sec) (R08218, EC 6.1.1.11). Catalysed by seryl-tRNA synthetase: serS.

## Other genes on the map
- CMM_tRNA_0024: tRNA-Asn [K14220]
